Organism: Flavobacterium silvisoli. Proteins placed by automatic annotation (unreviewed entries).

Sub-pathway: D-glyceraldehyde 3-phosphate and beta-D-fructose 6-phosphate from D-ribose 5-phosphate and D-xylulose 5-phosphate (non-oxidative stage)
Step 2 of 3: transaldolase (EC 2.2.1.2). Genes: fsa (EZL74_05560, A0A4Q9Z7Y5)
  D-sedoheptulose 7-phosphate + D-glyceraldehyde 3-phosphate = D-erythrose 4-phosphate + beta-D-fructose 6-phosphate [RHEA:17053]

Pathway: pentose phosphate pathway (carbohydrate degradation) in Flavobacterium silvisoli.
